Organism: Massariosphaeria phaeospora. Proteins placed by automatic annotation (unreviewed entries).

Sub-pathway: 2-oxobutanoate from L-threonine
Step 1 of 1: threonine ammonia-lyase (EC 4.3.1.19). Genes: BDV95DRAFT_501903 (A0A7C8I4I5)
  L-threonine = 2-oxobutanoate + NH4(+) [RHEA:22108]

Sub-pathway: L-isoleucine from 2-oxobutanoate
Step 1 of 4: acetolactate synthase (EC 2.2.1.6). Genes: BDV95DRAFT_594133 (A0A7C8MAI6)
  2 pyruvate + H(+) = (2S)-2-acetolactate + CO2 [RHEA:25249]
Step 2 of 4: ketol-acid reductoisomerase (NADP(+)) (EC 1.1.1.86); ketol-acid reductoisomerase [NAD(P)(+)] (EC 1.1.1.383). Genes: BDV95DRAFT_565864 (A0A7C8IA30)
  (2R)-2,3-dihydroxy-3-methylbutanoate + NADP(+) = (2S)-2-acetolactate + NADPH + H(+) [RHEA:22068]
  (2R,3R)-2,3-dihydroxy-3-methylpentanoate + NADP(+) = (S)-2-ethyl-2-hydroxy-3-oxobutanoate + NADPH + H(+) [RHEA:13493]
Step 3 of 4: dihydroxy-acid dehydratase (EC 4.2.1.9). Genes: BDV95DRAFT_288095 (A0A7C8MDU6)
  (2R)-2,3-dihydroxy-3-methylbutanoate = 3-methyl-2-oxobutanoate + H2O [RHEA:24809]
  (2R,3R)-2,3-dihydroxy-3-methylpentanoate = (S)-3-methyl-2-oxopentanoate + H2O [RHEA:27694]
Step 3 of 4: dihydroxy-acid dehydratase (EC 4.2.1.9). Genes: BDV95DRAFT_626726 (A0A7C8IFT1)
  (2R,3R)-2,3-dihydroxy-3-methylpentanoate = (S)-3-methyl-2-oxopentanoate + H2O [RHEA:27694]
  (2R)-2,3-dihydroxy-3-methylbutanoate = 3-methyl-2-oxobutanoate + H2O [RHEA:24809]

Not placed at a step:
Other members. Genes: BDV95DRAFT_628144 (A0A7C8I7A8)

Pathway: L-isoleucine biosynthesis (amino-acid biosynthesis) in Massariosphaeria phaeospora.
